# Phenylalanine metabolism - Stylophora pistillata (Smooth Cauliflower Coral)
KEGG pathway spis00360
Organism: Stylophora pistillata (Smooth Cauliflower Coral) (Eukaryotes > Animals > other Eumetazoa > Cnidarians)
Projected from a reference pathway through KEGG orthologs, so not all of it need apply to this organism.
Class: Metabolism > Amino acid metabolism

Reactions
* Phenylpyruvate <=> L-Phenylalanine. L-Phenylalanine + 2-Oxoglutarate <=> Phenylpyruvate + L-Glutamate (R00694, EC 2.6.1.1, 2.6.1.5, 2.6.1.9). Catalysed by tyrosine aminotransferase: 111340817; histidinol-phosphate aminotransferase: 111341989; aspartate aminotransferase, cytoplasmic: 111326311; aspartate aminotransferase, mitochondrial: 111332599.
* Phenylpyruvate <=> 2-Hydroxy-3-phenylpropenoate (R01378, EC 5.3.2.1). Catalysed by phenylpyruvate tautomerase: 111339939.
* 2-Phenylacetamide => Phenylacetic acid. 2-Phenylacetamide + H2O <=> Phenylacetic acid + Ammonia (R02540, EC 3.5.1.4). Catalysed by amidase: 111342795, 111342803, 111342805, 111342806.
* Phenethylamine <=> Phenylacetaldehyde. Phenethylamine + Oxygen + H2O <=> Phenylacetaldehyde + Ammonia + Hydrogen peroxide (R02613, EC 1.4.3.4). Catalysed by monoamine oxidase: 111332332, 111334443, 111319669.
* L-Phenylalanine => L-Tyrosine. Tetrahydrobiopterin + L-Phenylalanine + Oxygen <=> Dihydrobiopterin + L-Tyrosine + H2O (R01795, EC 1.14.16.1). Catalysed by phenylalanine-4-hydroxylase: 111331374.
